L-arginine degradation I (arginase pathway)

Organism: Saccharum spontaneum
Source: WildsugarcaneCyc enzyme list, placed on PMN pathways by enzyme name (computationally predicted pathway/genome database)

Steps:
1. H2O + L-arginine => urea + L-ornithine (EC 3.5.3.1; ARGINASE-RXN)
   enzyme: arginase, encoded by SSPON.05G0015190-1A, SSPON.05G0015200-1A, SSPON.05G0015190-2B, SSPON.05G0015190-3C, SSPON.05G0015190-4D
2. L-ornithine + 2-oxoglutarate => L-glutamate + L-glutamate 5-semialdehyde (EC 2.6.1.13; ORNITHINE-GLU-AMINOTRANSFERASE-RXN)
   enzyme: ornithine aminotransferase, encoded by SSPON.01G0024190-1A, SSPON.01G0024190-1P, SSPON.01G0024190-3C, SSPON.01G0026110-1A, SSPON.01G0024190-4D, SSPON.01G0026110-2B, SSPON.07G0029530-1B
3. L-glutamate 5-semialdehyde + H2O + NAD+ => L-glutamate + NADH + 2 H+ (EC 1.2.1.88; RXN-14116)
   enzyme: 1-pyrroline-5-carboxylate dehydrogenase, encoded by SSPON.07G0006600-2B, SSPON.07G0003260-1A, SSPON.07G0006580-1A, SSPON.07G0006600-1A, SSPON.07G0003260-2B, SSPON.07G0006580-2B, SSPON.07G0023330-1B, SSPON.07G0003260-3D, SSPON.03G0002750-3D

Genes (21): SSPON.05G0015190-1A, SSPON.05G0015200-1A, SSPON.05G0015190-2B, SSPON.05G0015190-3C, SSPON.05G0015190-4D, SSPON.01G0024190-1A, SSPON.01G0024190-1P, SSPON.01G0024190-3C, SSPON.01G0026110-1A, SSPON.01G0024190-4D, SSPON.01G0026110-2B, SSPON.07G0029530-1B, SSPON.07G0006600-2B, SSPON.07G0003260-1A, SSPON.07G0006580-1A, SSPON.07G0006600-1A, SSPON.07G0003260-2B, SSPON.07G0006580-2B, SSPON.07G0023330-1B, SSPON.07G0003260-3D, SSPON.03G0002750-3D

Identifier: ARGASEDEG-PWY
Synonyms: L-arginase degradative pathway; L-glutamate biosynthesis
Pathway class: L-arginine Degradation; L-glutamate Biosynthesis
Evidence in the reference record: computational

Summary (from the reference record of this pathway):
General Background Arginase-mediated L-arginine degradation is widely distributed in the biosphere, and is found in all primary kingdoms [PMID 8759304]. The first step in this process, catalyzed by the enzyme arginase, is the hydrolysis of L-arginine to form L-ornithine and urea. There are many variations of the arginase pathway, since the fate of the products of the arginase reaction may be different in different organisms. Variants of arginase-based L-arginine-degradation pathways include arginine degradation I (arginase pathway), arginine degradation VI (arginase 2 pathway), and arginine degradation VII (arginase 3 pathway). About This Pathway This variant is the "classical" arginase pathway, having the widest distribution. The pathway is found in mammals as well as many bacteria. In this pathway L-arginine is converted into L-glutamate in a series of three steps; following the initial step, catalyzed by arginase, L-ornithine is converted to L-glutamate γ-semialdehyde by ornithine aminotransferase (OAT). L-glutamate γ-semialdehyde undergoes a spontaneous conversion to (S)-1-pyrroline-5-carboxylate, which is then converted in the third step, catalyzed by Δ-1-pyrroline-5-carboxylate dehydrogenase, to L-glutamate. In a subsequent step glutamate dehydrogenase (GDH) removes the amino group from L-glutamate, generating 2-oxoglutarate, which is fed to the TCA cycle (see glutamate degradation I). Such conversion into L-glutamate is a common route for the degradation of amino acids, including L-glutamine, L-histidine, and L-proline (see the pathways glutamine degradation I, histidine degradation I and proline degradation). In mammals, the enzymes catalyzing the reactions of this pathway are present in the mitochondrial matrix. There are two isoforms of mammalian arginases - a mitochondrial form, including the humane arginase type 2, and a cytosolic form, which includes the human arginase type 1. The cytosolic arginases, however, are believed to be involved mostly in the urea cycle (see urea cycle) [PMID 6408859], although this notion has been questioned [PMID 15050972]. Human arginases were found in many tissues, including kidney and prostate, brain, skeletal muscle, placenta, lung, mammary gland, macrophage, uterus, testis, and gut [PMID 9256072, 15050972]. In prokaryotes, this pathway is used for the catabolism of L-arginine as either a carbon or a nitrogen source. Arginases have been detected in and characterized from several species, including bacilii [PMID 2029528, 7540694], agrobacteria [PMID 3758074, 3957872], cyanobacteria [PMID 100070, 10648527], Proteus spp. [PMID 4579440], Thermus aquaticus [PMID 64178], and mycobacteria [PMID 13192096]. However, in most of these cases the fate of L-ornithine is not known [PMID 3534538]. In some cases L-arginine can can be utilized by the organism as both carbon and nitrogen source, while in others it is used only as a nitrogen source. In addition, some organisms possess the enzyme urease, which converts the urea formed by arginase into carbon monoxide and ammonia, a favorite nitrogen source. In some strains, such as Bacillus licheniformis, the pathway is subject to strong catabolite repression during growth on glucose [PMID 5674049]. In some strains, the pathway is also subject to nitrogen catabolite repression. Such regulation is species specific and is not universal [PMID 6124533]. Although this pathway was not originally believed to act in plants, later studies provided evidence for its existence [PMID 18419821, 18621980]. For example, in Pinus sylvestris (Scots pine), this pathway appears to be required to provide the glutamate that is needed for glutamine biosynthesis during the early stages of seed germination [PMID 18621980]. However, further work will be required to determine if this is the only pathway that operates in plants, or whether additional pathways such as arginine degradation VI (arginase 2 pathway) can also contribute to arginine degradation [PMID 18419821, 9576796].
